CTP biosynthesis via de novo pathway in Emticicia agri

Class: Pyrimidine metabolism. Proteins placed by automatic annotation (unreviewed entries).

Sub-pathway: UDP from UMP (UMPK route)
Step 1 of 1: UMP kinase (EC 2.7.4.22). Genes: pyrH (EWM59_25325, A0A4Q5LT59)
  UMP + ATP = UDP + ADP [RHEA:24400]

Sub-pathway: CTP from UDP
Step 2 of 2: CTP synthase (glutamine hydrolyzing) (EC 6.3.4.2). Genes: pyrG (EWM59_18905, A0A4Q5LW97)
  UTP + L-glutamine + ATP + H2O = CTP + L-glutamate + ADP + phosphate + 2 H(+) [RHEA:26426]
  UTP + NH4(+) + ATP = CTP + ADP + phosphate + 2 H(+) [RHEA:16597]
  L-glutamine + H2O = L-glutamate + NH4(+) [RHEA:15889]
